Fatty acid activation in Anoxybacillus amylolyticus DSM 15939
Subsystem of EMBL GEMs Anoxybacillus amylolyticus DSM 15939, a genome-scale metabolic model of Anoxybacillus amylolyticus DSM 15939. It holds 3 reactions and 3 genes.
The model file names no subsystems; reactions are grouped by the subsystem or pathway that their identifiers have in BiGG, VMH, KEGG or MetaCyc, so a group may be only a fragment of its pathway.

- ATP + Coenzyme A + Hexadecanoate (n-C16:0) => AMP + Palmitoyl-CoA (n-C16:0CoA) + Diphosphate in the cytosol. Fatty acid  CoA ligase  hexadecanoate (EC 6.2.1.3), encoded by WP_066323192.1 or WP_066326620.1 or WP_084256267.1.
- ATP + Coenzyme A + Hexadecenoate (n-C16:1) => AMP + Hexadecenoyl-CoA (n-C16:1CoA) + Diphosphate in the cytosol. Fatty acid  CoA ligase  hexadecenoate, encoded by WP_066323192.1 or WP_066326620.1 or WP_084256267.1.
- ATP + Coenzyme A + Octadecenoate (n-C18:1) => AMP + Octadecenoyl-CoA (n-C18:1CoA) + Diphosphate in the cytosol. Fatty acid  CoA ligase  octadecenoate, encoded by WP_066323192.1 or WP_066326620.1 or WP_084256267.1.